A KEGG organism pathway
Organism: Desulfoferula mesophila (Prokaryotes > Bacteria > Thermodesulfobacteriota > Desulfoferula)
The steps and any description are KEGG's general ones. This genome's genes are matched to them by orthology.

Interactions and regulation (reference wiring, genes placed by orthology):
FAK_33980 [penP] inhibits beta-Lactam antibiotics.
beta-Lactam antibiotics inhibits FAK_28980 [mrcA], mrdA, ftsI and the complex of FAK_06310 [acrB] group (FAK_06310 [acrB], FAK_08110 [acrB], FAK_19120 [acrB], FAK_29260 [acrB], FAK_36910 [acrB]) + FAK_06300 [acrA] group (FAK_06300 [acrA], FAK_06940 [acrA], FAK_08120 [acrA], FAK_29250 [acrA]) + oprM group (oprM, FAK_06930 [tolC], FAK_08130 [tolC], FAK_09910 [tolC], FAK_20800 [tolC], FAK_35280 [tolC], FAK_29270 [oprM]).
beta-Lactam antibiotics indirectly activates FAK_25730 [ampG] and FAK_30590 [oppD]/FAK_36870 [oppD].
FAK_30590 [oppD]/FAK_36870 [oppD] indirectly activates FAK_33400 [nagZ].
FAK_25730 [ampG] indirectly activates FAK_33400 [nagZ].

Genes:
FAK_25730: AmpG family muropeptide MFS transporter [K08218]
FAK_33400: hypothetical protein [K01207; EC 3.2.1.52]
FAK_30590: ABC transporter ATP-binding protein [K15583]
FAK_36870: ABC transporter ATP-binding protein [K15583]
FAK_33980: CepA family class [K17836; EC 3.5.2.6]
FAK_06300: MexE family multidrug efflux RND transporter periplasmic adaptor subunit [K03585]
FAK_06940: RND transporter [K03585]
FAK_08120: MexH family multidrug efflux RND transporter periplasmic adaptor subunit [K03585]
FAK_29250: MexX family efflux pump subunit [K03585]
FAK_36900: hemolysin secretion protein
FAK_06310: multidrug efflux RND transporter permease subunit [K18138]
FAK_06950: acriflavine resistance protein
FAK_08110: hypothetical protein [K18138]
FAK_19120: multidrug efflux RND transporter permease subunit [K18138]
FAK_29260: multidrug efflux RND transporter permease subunit [K18138]
FAK_36910: transporter [K18138]
FAK_29270: multidrug transporter [K18139]
oprM (FAK_35470): outer membrane protein OprM [K18139]
FAK_06930: protein CyaE [K12340]
FAK_08130: hypothetical protein [K12340]
FAK_09910: hypothetical protein [K12340]
FAK_20800: transporter [K12340]
FAK_35280: outer membrane protein [K12340]
FAK_28980: penicillin-binding protein [K05366; EC 2.4.99.28, 3.4.16.4]
mrdA (FAK_00420): penicillin-binding protein 2 [K05515; EC 3.4.16.4]
ftsI (FAK_34290): penicillin-binding protein [K03587; EC 3.4.16.4]

Name of this pathway: beta-Lactam resistance - Desulfoferula mesophila
KEGG pathway dmp01501
Class: Human Diseases > Drug resistance: antimicrobial
